L-leucine biosynthesis in Frigidibacter mobilis

Class: Amino-acid biosynthesis. Proteins placed by automatic annotation (unreviewed entries).

Sub-pathway: L-leucine from 3-methyl-2-oxobutanoate
Step 1 of 4: 2-isopropylmalate synthase (EC 2.3.3.13). Genes: leuA (AKL17_0713, A0A159YZG2)
  3-methyl-2-oxobutanoate + acetyl-CoA + H2O = (2S)-2-isopropylmalate + CoA + H(+) [RHEA:21524]
Step 2 of 4: 3-isopropylmalate dehydratase (EC 4.2.1.33). Genes: leuC (AKL17_0136, A0A159Z0H5), leuD (AKL17_0137, A0A161HBF4)
  (2R,3S)-3-isopropylmalate = (2S)-2-isopropylmalate [RHEA:32287]
Step 3 of 4: 3-isopropylmalate dehydrogenase (EC 1.1.1.85). Genes: leuB (AKL17_4211, A0A159Z7K5)
  (2R,3S)-3-isopropylmalate + NAD(+) = 4-methyl-2-oxopentanoate + CO2 + NADH [RHEA:32271]
Step 4 of 4: branched-chain-amino-acid transaminase (EC 2.6.1.42). Genes: ilvE (AKL17_4279, A0A159Z7P8)
  L-valine + 2-oxoglutarate = 3-methyl-2-oxobutanoate + L-glutamate [RHEA:24813]
  L-leucine + 2-oxoglutarate = 4-methyl-2-oxopentanoate + L-glutamate [RHEA:18321]
  L-isoleucine + 2-oxoglutarate = (S)-3-methyl-2-oxopentanoate + L-glutamate [RHEA:24801]
